Glycine and Serine Metabolism in Streptomyces aidingensis CGMCC 4 5739
Subsystem of EMBL GEMs Streptomyces aidingensis CGMCC 4 5739, a genome-scale metabolic model of Streptomyces aidingensis CGMCC 4 5739. It holds 9 reactions and 12 genes.
The model file names no subsystems; reactions are grouped by the subsystem or pathway that their identifiers have in BiGG, VMH, KEGG or MetaCyc, so a group may be only a fragment of its pathway.

- NADP+ + D-Serine <=> 2-Aminomalonate semialdehyde + H+ + NADPH in the cytosol. D-serine dehydrogenase, encoded by WP_093841777.1.
- NADP+ + L-Serine <=> 2-Aminomalonate semialdehyde + H+ + NADPH in the cytosol. L-serine dehydrogenase (EC 1.1.1.276), encoded by WP_093840141.1 or WP_093841777.1.
- ATP + (R)-Glycerate => D-Glycerate 2-phosphate + ADP + H+ in the cytosol. Glycerate kinase (EC 2.7.1.31), encoded by WP_093838032.1 or WP_093840941.1.
- 3-Phospho-D-glycerate + NAD+ => 3-Phosphohydroxypyruvate + H+ + NADH in the cytosol. Phosphoglycerate dehydrogenase (EC 1.1.1.95), encoded by WP_093839475.1.
- 3-Phosphohydroxypyruvate + L-Glutamate => 2-Oxoglutarate + O-Phospho-L-serine in the cytosol. Phosphoserine transaminase (EC 2.6.1.52), encoded by WP_093837638.1.
- H2O + O-Phospho-L-serine => Phosphate + L-Serine in the cytosol. Phosphoserine phosphatase (L-serine) (EC 3.1.3.3), encoded by WP_093838922.1 or WP_093841771.1.
- L-Serine + 5,6,7,8-Tetrahydrofolate <=> Glycine + H2O + 5,10-Methylenetetrahydrofolate in the cytosol. Glycine hydroxymethyltransferase, reversible (EC 2.1.2.1), encoded by WP_093838138.1.
- L-Serine => Ammonium + Pyruvate in the cytosol. L-serine deaminase (EC 4.3.1.19), encoded by WP_093836794.1 or WP_093839432.1.
- NAD+ + L-Threonine => L-2-Amino-3-oxobutanoate + H+ + NADH in the cytosol. L-threonine dehydrogenase (EC 1.1.1.103), encoded by WP_093840591.1.

Genes: WP_093841777.1, WP_093838138.1, WP_093838032.1, WP_093840941.1, WP_093840141.1, WP_093839475.1, WP_093837638.1, WP_093838922.1, WP_093841771.1, WP_093836794.1, WP_093839432.1, WP_093840591.1